Carbohydrate-active enzymes of one genome, by CAZy family (locus or protein name [GenBank protein]).
Glycoside Hydrolases (GH) in 12 proteins; GlycosylTransferases (GT) in 31 proteins; Carbohydrate-Binding Modules (CBM) in 1 proteins

GH2 (2): GCU68_19945 [QFU84781.1]; GCU68_19970 [QFU84786.1]
GH3 (1): GCU68_20180 [QFU84871.1]
GH5 (1): GCU68_19950 [QFU84782.1]
GH13 (1): GCU68_03460 [QFU81684.1]
GH15 (1): GCU68_01065 [QFU81244.1]
GH15+GH15 (1): GCU68_03465 [QFU81685.1]
GH26 (1): GCU68_15900 [QFU83913.1]
GH32 (1): GCU68_19510 [QFU84708.1]
GH68 (1): GCU68_19505 [QFU84707.1]
GH77 (1): GCU68_03470 (MalQ) [QFU81686.1]
GT1 (1): GCU68_18665 [QFU84543.1]
GT2 (13): GCU68_15890 [QFU83911.1]; GCU68_01310 [QFU84066.1]; GCU68_01305 [QFU81289.1]; GCU68_04025 [QFU81770.1]; GCU68_02025 (AglJ) [QFU81418.1]; GCU68_06920 [QFU82281.1]; GCU68_12410 [QFU83279.1]; GCU68_11085 [QFU83041.1]; GCU68_07245 [QFU82333.1]; GCU68_11080 [QFU83040.1]; GCU68_11175 [QFU83058.1]; GCU68_11165 [QFU83056.1]; GCU68_20635 [QFU84932.1]
GT4 (11): GCU68_02885 [QFU81576.1]; GCU68_11465 [QFU83112.1]; GCU68_06935 [QFU82284.1]; GCU68_06940 [QFU82285.1]; GCU68_09645 [QFU82769.1]; GCU68_11125 [QFU83048.1]; GCU68_06925 [QFU82282.1]; GCU68_09640 [QFU82768.1]; GCU68_09600 [QFU82761.1]; GCU68_21175 [QFU85032.1]; GCU68_21100 [QFU85017.1]
GT20 (1): GCU68_20915 [QFU84984.1]
GT21 (1): GCU68_10950 [QFU83015.1]
GT66 (1): GCU68_01300 [QFU81288.1]
GT75 (1): GCU68_03995 [QFU81766.1]
GT81 (1): GCU68_12335 [QFU83264.1]
GTnc (1): GCU68_21110 [QFU85019.1]
CBM5+CBM5+GH18 (1): GCU68_15905 [QFU83914.1]

Together, these records describe Natronorubrum aibiense 7-3.